# PI3K-Akt signaling pathway - Bubalus bubalis (water buffalo)
KEGG pathway bbub04151
Organism: Bubalus bubalis (water buffalo) (Eukaryotes > Animals > Mammals > Artiodactyla)
Projected from a reference pathway through KEGG orthologs, so not all of it need apply to this organism.
Class: Environmental Information Processing > Signal transduction

[Interactions and regulation (reference wiring, genes placed by orthology)]
  STK11 activates PRKAA1.
  PRKAA1 activates the complex of TSC2 + TSC1.
  The complex of TSC2 + TSC1 inhibits RHEB.
  RHEB activates the complex of RPTOR + MTOR + MLST8.
  The complex of RPTOR + MTOR + MLST8 inhibits EIF4EBP1 by phosphorylation.
  EIF4EBP1 inhibits EIF4E2/EIF4E/EIF4E1B.
  AMP activates PRKAA1.
  DDIT4 indirectly activates the complex of TSC2 + TSC1.
  MTOR activates RPS6KB1/RPS6KB2 by phosphorylation.
  RPS6KB1/RPS6KB2 activates EIF4B and RPS6/102390972 [RP-S6e] by phosphorylation.
  EGF group (EGF, TGFA, EREG, AREG, FGF1, FGF2, FGF10, FGF20, FGF9, FGF16, FGF3, FGF4, FGF5, FGF7, FGF22, FGF6, FGF18, FGF8, FGF17, FGF19, FGF21, FGF23, NGF, BDNF, NTF3, NTF4, INS, IGF1, IGF2, PDGFB, PDGFC, PDGFD, CSF1, KITLG, FLT3LG, VEGFA, VEGFB, PGF, VEGFC, VEGFD, HGF, ANGPT1, ANGPT2, ANGPT4, EFNA5, EFNA2, EFNA1, EFNA3, EFNA4, GDNF, NRTN, ARTN, PSPN) activates EGFR group (EGFR, ERBB2, ERBB3, ERBB4, FGFR1, FGFR2, FGFR3, FGFR4, NGFR, NTRK1, NTRK2, INSR, IGF1R, PDGFRA, PDGFRB, CSF1R, KIT, FLT3, FLT1, FLT4, KDR, MET, TEK, EPHA2, RET).
  EGFR group activates GRB2 and IRS1.
  GRB2 activates SOS1/SOS2.
  SOS1/SOS2 activates KRAS/NRAS/112587129 [HRAS].
  KRAS/NRAS/112587129 [HRAS] activates RAF1 and PIK3CA group (PIK3CA, PIK3CB, PIK3CD, PIK3R2, PIK3R1, 102395384 [PIK3R1_2_3]).
  RAF1 activates MAP2K1/MAP2K2 by phosphorylation.
  MAP2K1/MAP2K2 activates MAPK1/MAPK3 by phosphorylation.
  PIK3CA group activates Phosphatidylinositol-3,4,5-trisphosphate.
  Phosphatidylinositol-3,4,5-trisphosphate activates PDPK1 and AKT3/AKT1/AKT2.
  PDPK1 activates RPS6KB1/RPS6KB2, PRKCA, PKN1/PKN2/PKN3, SGK1/SGK2/102392047 [SGK3] and AKT3/AKT1/AKT2 by phosphorylation.
  AKT3/AKT1/AKT2 activates NOS3, CREB1 group (CREB1, ATF2, ATF4, CREB3, CREB3L4, CREB3L3, CREB3L1, CREB3L2, CREB5, ATF6B, 112580290 [ATF4]), IKBKG/CHUK/IKBKB and MDM2 by phosphorylation.
  AKT3/AKT1/AKT2 inhibits RAF1, GSK3B, CDKN1A, CDKN1B, FOXO3, BAD, CASP9, the complex of TSC2 + TSC1 and NR4A1 by phosphorylation.
  AKT3/AKT1/AKT2 is linked to BRCA1 (relation type not given).
  GSK3B inhibits GYS1/GYS2, MYC and CCND1 by phosphorylation.
  CDKN1B inhibits the complex of CDK2/CDK4/CDK6 + CCND1 group (CCND1, CCND2, CCND3, CCNE1, CCNE2).
  CDKN1A inhibits the complex of CDK2/CDK4/CDK6 + CCND1 group.
  BAD inhibits BCL2L1/102411013 [BCL2L1] and BCL2.
  FOXO3 induces expression of CDKN1B, RBL2, PCK2/PCK1, G6PC1/G6PC3/G6PC2, FASLG and BCL2L11.
  NR4A1 inhibits RXRA and BCL2.
  IKBKG/CHUK/IKBKB indirectly activates NFKB1/RELA.
  NFKB1/RELA induces expression of BCL2L1/102411013 [BCL2L1] and MYB.
  CREB1 group induces expression of BCL2 and MCL1.
  MDM2 inhibits TP53.
  IRS1 activates PIK3CA group.
  TLR2/TLR4 activates RAC1.
  RAC1 activates PIK3CA group.
  PPP2CB group (PPP2CB, PPP2CA, PPP2R1A, PPP2R1B, PPP2R2A, PPP2R2C, PPP2R2B, PPP2R3B, PPP2R3A, PPP2R3C, PPP2R5D, PPP2R5A, PPP2R5C, PPP2R5E, PPP2R5B, 102412546 [PPP2R1], 102412869 [PPP2R1], 102400472 [PPP2R2]) inhibits AKT3/AKT1/AKT2 by dephosphorylation.
  GH group (GH, OSM, IL2, IL3, IL6, IL4, IL7, EPO, CSF3, 102389179 [PRL], 102406514 [PRL], 102407630 [PRL], 102411580 [PRL], 102411913 [PRL], 102412228 [PRL], 102412560 [PRL], 102412882 [PRL], 102415969 [PRL], 102416621 [PRL], 112577752 [PRL], 112579588 [PRL], 102393701 [IFNA], 102393818 [IFNA], 102402789 [IFNA], 102414434 [IFNA], 102415114 [IFNA], 102416204 [IFNA], 112577736 [IFNA], 112583541 [IFNA], 112583544 [IFNA], 112583545 [IFNA], 112583546 [IFNA], 112583548 [IFNA], 112583867 [IFNA], 112583876 [IFNA], 112583880 [IFNA], 102402056 [IFNB], 102402367 [IFNB], 102402697 [IFNB], 102408434 [IFNB], 112583883 [IFNB], 112583884 [IFNB], 112583885 [IFNB], 112583886 [IFNB], 123332785 [IFNB], 123465588 [IFNB], 123465589 [IFNB]) activates the complex of GHR group (GHR, PRLR, OSMR, IL2RA, IL2RG, IL3RA, IL6R, IL4R, IL7R, IFNAR1, IFNAR2, EPOR, CSF3R, 102391873 [IL2RB], 102392192 [IL2RB]) + JAK1/JAK2/JAK3.
  112582609 [IGH]/112582664 [IGH] binds SYK.
  SYK activates CD19 by phosphorylation.
  The complex of CD19 + PIK3AP1 activates PIK3CA group.
  JAK1/JAK2/JAK3 activates PIK3CA group.
  THEM4 inhibits AKT3/AKT1/AKT2.
  VWF group (VWF, THBS1, THBS3, THBS4, COMP, THBS2, LAMC1, LAMB1, LAMA1, LAMA2, FN1, COL1A1, COL1A2, COL2A1, COL4A4, COL4A5, COL4A2, COL4A1, COL4A6, COL4A3, COL6A1, COL6A3, COL6A5, COL6A2, COL9A1, COL9A2, COL9A3, LAMA3, LAMA5, LAMA4, LAMB3, LAMB4, LAMC2, LAMC3, CHAD, RELN, SPP1, VTN, TNR, TNXB, TNN, TNC, IBSP, 102391810 [COL6A], 102393741 [COL6A], 102396042 [LAMB2], 102398665 [LAMB2]) activates the complex of ITGA2B group (ITGA2B, ITGA1, ITGA2, ITGA3, ITGA4, ITGA5, ITGA6, ITGAV, ITGA7, ITGA8, ITGA9, ITGA10, ITGA11) + ITGB1 group (ITGB1, ITGB3, ITGB4, ITGB5, ITGB6, ITGB7, ITGB8, 102401695 [ITGB1]) + PTK2.
  PTK2 activates PIK3CA group.
  MAGI1/MAGI2 activates PTEN.
  PTEN inhibits Phosphatidylinositol-3,4,5-trisphosphate by dephosphorylation.
  The complex of HSP90AB1 group (HSP90AB1, HSP90AA1, HSP90B1, 102406400 [HSP90A], 102410871 [HSP90A]) + CDC37 activates AKT3/AKT1/AKT2.
  CRTC2 activates AKT3/AKT1/AKT2 by phosphorylation.
  PHLPP1/PHLPP2 inhibits AKT3/AKT1/AKT2 by dephosphorylation.
  TCL1A/TCL1B/MTCP1 activates AKT3/AKT1/AKT2.
  YWHAB group (YWHAB, YWHAQ, YWHAZ, YWHAE, YWHAH, YWHAG, 102396050 [YWHAB_Q_Z]) inhibits FOXO3 and BAD.
  The complex of GNB1 group (GNB1, GNB2, GNB3, GNB4, GNB5, GNG2, GNG3, GNG4, GNG5, GNG7, GNG8, GNG10, GNG11, GNG14, GNG12, GNG13, GNGT1, GNGT2, 102402000 [GNG5], 102406523 [GNG5]) + F2R group (F2R, CHRM1, CHRM2, LPAR1, LPAR2, LPAR3, LPAR4, LPAR5, LPAR6) activates PIK3CG/PIK3R5/PIK3R6.
  PIK3CG/PIK3R5/PIK3R6 activates Phosphatidylinositol-3,4,5-trisphosphate.

[Genes]
  GYS1 (102401156): glycogen [starch] synthase, muscle [K00693; EC 2.4.1.11]
  GYS2 (102407930): glycogen [starch] synthase, liver isoform X2 [K00693; EC 2.4.1.11]
  PIK3CA (102400519): phosphatidylinositol 4,5-bisphosphate 3-kinase catalytic subunit alpha isoform [K00922; EC 2.7.1.153]
  PIK3CB (102404165): phosphatidylinositol 4,5-bisphosphate 3-kinase catalytic subunit beta isoform isoform X1 [K00922; EC 2.7.1.153]
  PIK3CD (102404610): phosphatidylinositol 4,5-bisphosphate 3-kinase catalytic subunit delta isoform isoform X1 [K00922; EC 2.7.1.153]
  G6PC1 (102401712): glucose-6-phosphatase catalytic subunit 1 isoform X1 [K01084; EC 3.1.3.9]
  G6PC3 (102408431): glucose-6-phosphatase 3 isoform X1 [K01084; EC 3.1.3.9]
  G6PC2 (123464756): glucose-6-phosphatase 2 [K01084; EC 3.1.3.9]
  PTEN (102405361): phosphatidylinositol 3,4,5-trisphosphate 3-phosphatase and dual-specificity protein phosphatase PTEN [K01110; EC 3.1.3.16, 3.1.3.48, 3.1.3.67]
  PCK2 (102398474): phosphoenolpyruvate carboxykinase [GTP], mitochondrial isoform X1 [K01596; EC 4.1.1.32]
  PCK1 (102401675): phosphoenolpyruvate carboxykinase, cytosolic [GTP] [K01596; EC 4.1.1.32]
  CDK4 (102412787): cyclin-dependent kinase 4 [K02089; EC 2.7.11.22]
  CDK6 (102407325): cyclin-dependent kinase 6 isoform X2 [K02091; EC 2.7.11.22]
  BAD (102414298): bcl2-associated agonist of cell death [K02158]
  BCL2 (102402077): apoptosis regulator Bcl-2 isoform X3 [K02161]
  CDK2 (102398457): cyclin-dependent kinase 2 isoform X1 [K02206; EC 2.7.11.22]
  MCL1 (102403565): myeloid leukemia cell differntiation protein MCL-1 [K02539]
  NFKB1 (102403930): nuclear factor NF-kappa-B p105 subunit isoform X2 [K02580]
  NGF (102400650): beta-nerve growth factor isoform X1 [K02582]
  NGFR (102413808): tumor necrosis factor receptor superfamily member 16 [K02583]
  102395384: phosphoinositide-3-kinase regulatory subunit alpha/beta/delta [K02649]
  PIK3R2 (102404517): phosphatidylinositol 3-kinase regulatory subunit beta isoform X1 [K02649]
  PIK3R1 (102415109): phosphatidylinositol 3-kinase regulatory subunit alpha isoform X1 [K02649]
  PRKCA (102415611): protein kinase C alpha type isoform X4 [K02677; EC 2.7.11.13]
  112587129: GTPase HRas-like [K02833]
  102390972: LOW QUALITY PROTEIN: 40S ribosomal protein S6-like [K02991]
  RPS6 (102416178): 40S ribosomal protein S6 [K02991]
  GSK3B (102401080): glycogen synthase kinase-3 beta isoform X2 [K03083; EC 2.7.11.26]
  SOS1 (102392913): son of sevenless homolog 1 isoform X3 [K03099]
  SOS2 (102412823): son of sevenless homolog 2 [K03099]
  NTRK1 (102402551): high affinity nerve growth factor receptor isoform X2 [K03176; EC 2.7.10.1]
  EIF4B (102394189): translation initiation factor 4B [K03258]
  EIF4E2 (102394448): translation initiation factor 4E [K03259]
  EIF4E (102401854): translation initiation factor 4E [K03259]
  EIF4E1B (102403419): translation initiation factor 4E [K03259]
  PPP2R1A (102396397): serine/threonine-protein phosphatase 2A 65 kDa regulatory subunit A alpha isoform [K03456]
  PPP2R1B (102409320): serine/threonine-protein phosphatase 2A 65 kDa regulatory subunit A beta isoform isoform X2 [K03456]
  102412546: serine\/threonine-protein phosphatase 2A 65 kDa regulatory subunit A alpha isoform [K03456]
  102412869: serine\/threonine-protein phosphatase 2A 65 kDa regulatory subunit A alpha isoform [K03456]
  VWF (102397126): von Willebrand factor [K03900]
  F2R (102407393): proteinase-activated receptor 1 [K03914]
  HSP90AB1 (102389823): heat shock protein HSP 90-beta [K04079]
  102406400: LOW QUALITY PROTEIN: heat shock protein HSP 90-alpha-like [K04079]
  HSP90AA1 (102409833): heat shock protein HSP 90-alpha [K04079]
  102410871: LOW QUALITY PROTEIN: heat shock protein HSP 90-beta-like [K04079]
  CHRM1 (102412288): muscarinic acetylcholine receptor M1 [K04129]
  CHRM2 (102412001): muscarinic acetylcholine receptor M2 [K04130]
  LPAR6 (102399806): lysophosphatidic acid receptor 6 [K04273]
  LPAR4 (102411978): lysophosphatidic acid receptor 4 [K04275]
  LPAR1 (102406108): lysophosphatidic acid receptor 1 isoform X1 [K04289]
  LPAR2 (102411165): lysophosphatidic acid receptor 2 [K04291]
  LPAR3 (102388933): lysophosphatidic acid receptor 3 [K04294]
  GNG14 (102396193): LOW QUALITY PROTEIN: putative guanine nucleotide-binding protein G(I)/G(S)/G(O) subunit gamma-14 [K04347]
  GNG12 (102402691): guanine nucleotide-binding protein G(I)/G(S)/G(O) subunit gamma-12 isoform X1 [K04347]
  PPP2R2A (102390645): serine/threonine-protein phosphatase 2A 55 kDa regulatory subunit B alpha isoform isoform X2 [K04354]
  PPP2R2C (102392164): protein phosphatase 2, regulatory subunit B, gamma isoform X1 [K04354]
  PPP2R2B (102393986): serine/threonine-protein phosphatase 2A 55 kDa regulatory subunit B beta isoform isoform X6 [K04354]
  102400472: LOW QUALITY PROTEIN: serine\/threonine-protein phosphatase 2A 55 kDa regulatory subunit B beta isoform-like [K04354]
  BDNF (102395046): brain-derived neurotrophic factor isoform X1 [K04355]
  NTF3 (102412727): neurotrophin 3 [K04356]
  EGF (102416325): LOW QUALITY PROTEIN: pro-epidermal growth factor [K04357]
  FGF10 (102391983): fibroblast growth factor 10 [K04358]
  FGF20 (102392089): fibroblast growth factor 20 isoform X2 [K04358]
  FGF9 (102395809): fibroblast growth factor 9 isoform X2 [K04358]
  FGF16 (102400272): fibroblast growth factor 16 [K04358]
  FGF3 (102400377): fibroblast growth factor 3 [K04358]
  FGF4 (102400689): fibroblast growth factor 4 [K04358]
  FGF5 (102401446): fibroblast growth factor 5 isoform X1 [K04358]
  FGF7 (102403867): fibroblast growth factor 7 isoform X1 [K04358]
  FGF22 (102407728): fibroblast growth factor 22 isoform X1 [K04358]
  FGF6 (102409021): fibroblast growth factor 6 [K04358]
  FGF18 (102409475): fibroblast growth factor 18 [K04358]
  FGF8 (102416639): fibroblast growth factor 8 [K04358]
  FGF17 (112577628): fibroblast growth factor 17 isoform X1 [K04358]
  NTRK2 (102416668): BDNF/NT-3 growth factors receptor isoform X1 [K04360; EC 2.7.10.1]
  EGFR (102398103): epidermal growth factor receptor [K04361; EC 2.7.10.1]
  FGFR1 (102407288): fibroblast growth factor receptor 1 isoform X7 [K04362; EC 2.7.10.1]
  PDGFRA (102409620): platelet-derived growth factor receptor alpha [K04363; EC 2.7.10.1]
  GRB2 (102394713): growth factor receptor-bound protein 2 [K04364]
  RAF1 (102412922): RAF proto-oncogene serine/threonine-protein kinase isoform X1 [K04366; EC 2.7.11.1]
  MAP2K1 (102396842): dual specificity mitogen-activated protein kinase kinase 1 isoform X1 [K04368; EC 2.7.12.2]
  MAP2K2 (102401744): dual specificity mitogen-activated protein kinase kinase 2 isoform X1 [K04369; EC 2.7.12.2]
  MAPK1 (102396206): mitogen-activated protein kinase 1 isoform X1 [K04371; EC 2.7.11.24]
  MAPK3 (102403296): mitogen-activated protein kinase 3 [K04371; EC 2.7.11.24]
  ATF4 (102393344): cyclic AMP-dependent transcription factor ATF-4 [K04374]
  112580290: cyclic AMP-dependent transcription factor ATF-4-like [K04374]
  MYC (102402664): myc proto-oncogene protein isoform X1 [K04377]
  PPP2CB (102398465): serine/threonine-protein phosphatase 2A catalytic subunit beta isoform [K04382; EC 3.1.3.16]
  PPP2CA (102407460): serine/threonine-protein phosphatase 2A catalytic subunit alpha isoform [K04382; EC 3.1.3.16]
  FASLG (102404535): tumor necrosis factor ligand superfamily member 6 isoform X1 [K04389]
  RAC1 (102392559): ras-related C3 botulinum toxin substrate 1 isoform X1 [K04392]
  CASP9 (102412012): caspase-9 [K04399; EC 3.4.22.62]
  JAK2 (102412645): tyrosine-protein kinase JAK2 isoform X1 [K04447; EC 2.7.10.2]
  ATF2 (102410577): cyclic AMP-dependent transcription factor ATF-2 isoform X1 [K04450]
  TP53 (102402069): cellular tumor antigen p53 isoform X1 [K04451]
  AKT3 (102391021): RAC-gamma serine/threonine-protein kinase isoform X4 [K04456; EC 2.7.11.1]
  AKT1 (102397969): RAC-alpha serine/threonine-protein kinase isoform X1 [K04456; EC 2.7.11.1]
  AKT2 (102398761): RAC-beta serine/threonine-protein kinase [K04456; EC 2.7.11.1]
  NR4A1 (102393496): nuclear receptor subfamily 4 group A member 1 isoform X1 [K04465]
  CHUK (102399613): inhibitor of nuclear factor kappa-B kinase subunit alpha isoform X3 [K04467; EC 2.7.11.10]
  CCND1 (102411133): G1/S-specific cyclin-D1 [K04503]
  INS (102396436): insulin [K04526]
  INSR (102391024): insulin receptor isoform X1 [K04527; EC 2.7.10.1]
  GNB1 (102406849): guanine nucleotide-binding protein G(I)/G(S)/G(T) subunit beta-1 [K04536]
  GNB2 (102399170): guanine nucleotide-binding protein G(I)/G(S)/G(T) subunit beta-2 [K04537]
  GNB4 (102399967): guanine nucleotide-binding protein subunit beta-4 [K04538]
  GNB5 (102400794): guanine nucleotide-binding protein subunit beta-5 [K04539]
  GNG3 (102393962): guanine nucleotide-binding protein G(I)/G(S)/G(O) subunit gamma-3 [K04540]
  GNG4 (102405602): guanine nucleotide-binding protein G(I)/G(S)/G(O) subunit gamma-4 isoform X2 [K04541]
  102402000: guanine nucleotide-binding protein G(I)/G(S)/G(O) subunit gamma-5-like [K04542]
  102406523: guanine nucleotide-binding protein G(I)/G(S)/G(O) subunit gamma-5-like [K04542]
  GNG5 (102411670): guanine nucleotide-binding protein G(I)/G(S)/G(O) subunit gamma-5 [K04542]
  GNG7 (102410454): guanine nucleotide-binding protein G(I)/G(S)/G(O) subunit gamma-7 [K04543]
  GNG8 (112580329): guanine nucleotide-binding protein G(I)/G(S)/G(O) subunit gamma-8 [K04544]
  GNG10 (102403796): guanine nucleotide-binding protein G(I)/G(S)/G(O) subunit gamma-10 [K04545]
  GNG11 (102401812): guanine nucleotide-binding protein G(I)/G(S)/G(O) subunit gamma-11 [K04546]
  GNG13 (102408374): guanine nucleotide-binding protein G(I)/G(S)/G(O) subunit gamma-13 isoform X1 [K04547]
  GNGT1 (102402143): guanine nucleotide-binding protein G(T) subunit gamma-T1 isoform X1 [K04548]
  GNGT2 (102409522): guanine nucleotide-binding protein G(I)/G(S)/G(O) subunit gamma-T2 [K04549]
  102411013: bcl-2-like protein 1 [K04570]
  BCL2L1 (102416581): bcl-2-like protein 1 [K04570]
  THBS3 (102396797): thrombospondin-3 [K04659]
  THBS4 (102398782): thrombospondin-4 [K04659]
  COMP (102402152): cartilage oligomeric matrix protein [K04659]
  THBS2 (102407341): thrombospondin-2 isoform X1 [K04659]
  RPS6KB1 (102402840): ribosomal protein S6 kinase beta-1 isoform X4 [K04688; EC 2.7.11.1]
  RPS6KB2 (102413442): ribosomal protein S6 kinase beta-2 [K04688; EC 2.7.11.1]
  RELA (102397938): transcription factor P65 [K04735]
  IL3 (102413882): interleukin-3 precursor [K04736]
  IL3RA (102399807): interleukin-3 receptor subunit alpha [K04737]
  IL6R (102411639): interleukin-6 receptor subunit alpha isoform X3 [K05055]
  OSMR (102393840): oncostatin-M-specific receptor subunit beta isoform X8 [K05057]
  CSF3R (102410273): granulocyte colony-stimulating factor receptor isoform X1 [K05061]
  IL2RA (102405003): interleukin-2 receptor subunit alpha isoform X1 [K05068]
  102391873: interleukin 2 receptor beta [K05069]
  102392192: interleukin 2 receptor beta [K05069]
  IL2RG (102402566): cytokine receptor common subunit gamma [K05070]
  IL4R (102394204): interleukin-4 receptor subunit alpha isoform X4 [K05071]
  IL7R (102400952): interleukin-7 receptor subunit alpha isoform X1 [K05072]
  EPOR (102412286): erythropoietin receptor [K05079]
  GHR (102410211): growth hormone receptor isoform X2 [K05080]
  PRLR (102415743): prolactin receptor isoform X1 [K05081]
  ERBB2 (102398312): receptor tyrosine-protein kinase ErbB-2 [K05083; EC 2.7.10.1]
  ERBB3 (102395621): receptor tyrosine-protein kinase ErbB-3 [K05084; EC 2.7.10.1]
  ERBB4 (102400549): receptor tyrosine-protein kinase ErbB-4 isoform X5 [K05085; EC 2.7.10.1]
  IGF1R (102403092): insulin-like growth factor 1 receptor isoform X2 [K05087; EC 2.7.10.1]
  PDGFRB (102392216): platelet-derived growth factor receptor beta isoform X1 [K05089; EC 2.7.10.1]
  CSF1R (102414145): macrophage colony-stimulating factor 1 receptor isoform X1 [K05090; EC 2.7.10.1]
  KIT (102410945): mast/stem cell growth factor receptor Kit precursor [K05091; EC 2.7.10.1]
  FLT3 (102402092): receptor-type tyrosine-protein kinase FLT3 isoform X1 [K05092; EC 2.7.10.1]
  FGFR2 (102402932): fibroblast growth factor receptor 2 isoform X12 [K05093; EC 2.7.10.1]
  FGFR3 (102395462): fibroblast growth factor receptor 3 isoform X1 [K05094; EC 2.7.10.1]
  FGFR4 (102413025): fibroblast growth factor receptor 4 isoform X1 [K05095; EC 2.7.10.1]
  FLT1 (102410059): vascular endothelial growth factor receptor 1 isoform X2 [K05096; EC 2.7.10.1]
  FLT4 (102402057): vascular endothelial growth factor receptor 3 isoform X4 [K05097; EC 2.7.10.1]
  KDR (102412057): vascular endothelial growth factor receptor 2 isoform X1 [K05098; EC 2.7.10.1]
  MET (102393442): hepatocyte growth factor receptor isoform X2 [K05099; EC 2.7.10.1]
  EPHA2 (102411877): ephrin type-A receptor 2 isoform X1 [K05103; EC 2.7.10.1]
  TEK (102395572): angiopoietin-1 receptor isoform X2 [K05121; EC 2.7.10.1]
  RET (102404389): proto-oncogene tyrosine-protein kinase receptor Ret isoform X1 [K05126; EC 2.7.10.1]
  IFNAR1 (102394317): interferon alpha/beta receptor 1 [K05130]
  IFNAR2 (102394946): interferon alpha/beta receptor 2 isoform X1 [K05131]
  IL6 (102415101): interleukin-6 isoform X1 [K05405]
  102393701: interferon alpha [K05414]
  102393818: interferon alpha [K05414]
  102402789: interferon alpha [K05414]
  102414434: interferon alpha [K05414]
  102415114: interferon alpha [K05414]
  102416204: interferon alpha [K05414]
  112577736: interferon alpha [K05414]
  112583541: interferon alpha [K05414]
  112583544: interferon alpha [K05414]
  112583545: interferon alpha [K05414]
  112583546: interferon alpha [K05414]
  112583548: interferon alpha [K05414]
  112583867: interferon alpha [K05414]
  112583876: interferon alpha [K05414]
  112583880: interferon alpha [K05414]
  102402056: interferon beta [K05415]
  102402367: interferon beta [K05415]
  102402697: interferon beta [K05415]
  102408434: interferon beta [K05415]
  112583883: interferon beta [K05415]
  112583884: interferon beta [K05415]
  112583885: interferon beta [K05415]
  112583886: interferon beta [K05415]
  123332785: interferon beta [K05415]
  123465588: interferon beta [K05415]
  123465589: interferon beta [K05415]
  OSM (102390598): oncostatin-M isoform X1 [K05418]
  CSF3 (102406002): granulocyte colony-stimulating factor isoform X2 [K05423]
  IL2 (102395421): interleukin-2 precursor [K05429]
  IL4 (102397131): interleukin-4 precursor [K05430]
  IL7 (102393345): interleukin-7 isoform X1 [K05431]
  EPO (102397778): erythropoietin [K05437]
  GH (102406287): somatotropin isoform X1 [K05438]
  102389179: prolactin [K05439]
  102406514: prolactin [K05439]
  102407630: prolactin [K05439]
  102411580: prolactin [K05439]
  102411913: prolactin [K05439]
  102412228: prolactin [K05439]
  102412560: prolactin [K05439]
  102412882: prolactin [K05439]
  102415969: prolactin [K05439]
  102416621: prolactin [K05439]
  112577752: prolactin [K05439]
  112579588: prolactin [K05439]
  VEGFA (102396324): vascular endothelial growth factor A [K05448]
  VEGFC (102408631): vascular endothelial growth factor C isoform X1 [K05449]
  VEGFD (102413303): vascular endothelial growth factor D isoform X2 [K05449]
  PDGFC (102392849): platelet-derived growth factor C isoform X3 [K05450]
  PDGFD (102411002): platelet-derived growth factor D isoform X2 [K05450]
  GDNF (102413925): glial cell derived neurotrophic factor [K05452]
  CSF1 (102395229): macrophage colony-stimulating factor 1 isoform X3 [K05453]
  FLT3LG (102401405): fms-related tyrosine kinase 3 ligand [K05454]
  IGF1 (102392528): insulin-like growth factor I isoform X6 [K05459]
  HGF (102406209): hepatocyte growth factor [K05460]
  KITLG (102401528): KIT ligand [K05461]
  EFNA5 (102408361): ephrin-A5 isoform X1 [K05462]
  EFNA2 (102409583): ephrin-A2 [K05462]
  EFNA1 (123465878): ephrin-A1 isoform X2 [K05462]
  EFNA3 (123465882): ephrin-A3 isoform X2 [K05462]
  EFNA4 (123465883): ephrin-A4 isoform X3 [K05462]
  ANGPT1 (102401672): angiopoietin 1 [K05465]
  ANGPT2 (102412552): angiopoietin-2 [K05466]
  ANGPT4 (102416499): angiopoietin 4 [K05467]
  MAGI2 (102402105): atrophin-1 interacting protein 1 [K05629]
  MAGI1 (102388975): membrane-associated guanylate kinase, WW and PDZ domain-containing protein 1 isoform X1 [K05631]
  LAMC1 (102393766): laminin subunit gamma-1 [K05635]
  LAMB1 (102412743): laminin subunit beta-1 [K05636]
  LAMA1 (102398304): laminin subunit alpha-1 [K05637]
  LAMA2 (102413540): laminin subunit alpha-2 isoform X2 [K05637]
  FN1 (102410593): fibronectin isoform X12 [K05717]
  ITGB1 (102401423): integrin beta-1 isoform X1 [K05719]
  102401695: LOW QUALITY PROTEIN: integrin beta-1-like [K05719]
  PTK2 (102389136): focal adhesion kinase 1 isoform X16 [K05725; EC 2.7.10.2]
  SYK (102412306): tyrosine-protein kinase SYK isoform X2 [K05855; EC 2.7.10.2]
  CREB1 (102401906): cyclic AMP-responsive element-binding protein 1 isoform X1 [K05870]
  PKN1 (102396209): serine/threonine-protein kinase N1 isoform X2 [K06071; EC 2.7.11.13]
  COL1A1 (102391895): collagen alpha-1(I) chain isoform X2 [K06236]
  COL1A2 (102414428): collagen alpha-2(I) chain isoform X1 [K06236]
  COL4A4 (102389047): collagen alpha-4(IV) chain isoform X2 [K06237]
  COL4A5 (102399306): collagen alpha-5(IV) chain isoform X5 [K06237]
  COL4A2 (102403266): collagen alpha-2(IV) chain [K06237]
  COL4A1 (102405654): collagen alpha-1(IV) chain [K06237]
  COL4A6 (102410702): collagen alpha-6(IV) chain isoform X1 [K06237]
  COL4A3 (102416276): collagen alpha-3(IV) chain isoform X1 [K06237]
  COL6A1 (102389816): collagen alpha-1(VI) chain precursor [K06238]
  102391810: LOW QUALITY PROTEIN: collagen alpha-4(VI) chain [K06238]
  COL6A3 (102392465): collagen alpha-3(VI) chain isoform X9 [K06238]
  102393741: collagen alpha-6(VI) chain isoform X2 [K06238]
  COL6A5 (102394387): collagen alpha-5(VI) chain isoform X3 [K06238]
  COL6A2 (102397245): collagen alpha-2(VI) chain isoform X1 [K06238]
  LAMA3 (102404504): laminin subunit alpha-3 isoform X1 [K06240]
  LAMA5 (102415747): laminin subunit alpha-5 isoform X1 [K06240]
  LAMA4 (102391381): laminin subunit alpha-4 isoform X2 [K06241]
  102396042: laminin, beta 2 [K06243]
  102398665: laminin, beta 2 [K06243]
  LAMB3 (102407847): laminin subunit beta-3 isoform X1 [K06244]
  LAMB4 (102412416): LOW QUALITY PROTEIN: laminin subunit beta-4 [K06245]
  LAMC2 (102394621): laminin subunit gamma-2 [K06246]
  LAMC3 (102409995): laminin subunit gamma-3 isoform X1 [K06247]
  CHAD (102393512): chondroadherin [K06248]
  RELN (102412024): reelin [K06249; EC 3.4.21.-]
  SPP1 (102403043): osteopontin [K06250]
  VTN (102405652): vitronectin [K06251]
  TNR (102392969): tenascin-R isoform X1 [K06252]
  TNXB (102393925): tenascin-X isoform X5 [K06252]
  TNN (102394894): tenascin-N isoform X3 [K06252]
  TNC (102414658): tenascin isoform X11 [K06252]
  IBSP (102402073): integrin binding sialoprotein [K06253]
  PDPK1 (102410169): 3-phosphoinositide-dependent protein kinase 1 isoform X1 [K06276; EC 2.7.11.1]
  CD19 (102414636): B-lymphocyte antigen CD19 isoform X3 [K06465]
  ITGA2B (102401103): integrin alpha-IIb isoform X1 [K06476]
  ITGA1 (102411404): integrin alpha-1 [K06480]
  ITGA2 (102412068): integrin alpha-2 [K06481]
  ITGA3 (102390332): integrin alpha-3 isoform X1 [K06482]
  ITGA4 (102405463): integrin alpha-4 isoform X3 [K06483]
  ITGA5 (102404538): integrin alpha-5 [K06484]
  ITGA6 (102415854): integrin alpha-6 isoform X1 [K06485]
  ITGAV (102406315): integrin alpha-V isoform X2 [K06487]
  ITGB3 (102391335): integrin beta-3 isoform X1 [K06493]
  ITGB4 (102400042): integrin beta-4 isoform X1 [K06525]
  ITGA7 (102406242): integrin alpha-7 isoform X6 [K06583]
  ITGA8 (102415655): integrin alpha-8 isoform X1 [K06584]
  ITGA9 (102401176): integrin alpha-9 isoform X1 [K06585]
  ITGA10 (102395549): integrin alpha-10 isoform X1 [K06586]
  ITGA11 (102393886): integrin alpha-11 [K06587]
  ITGB5 (102398687): integrin beta-5 [K06588]
  ITGB6 (102395168): integrin beta-6 isoform X1 [K06589]
  ITGB7 (102396110): integrin beta-7 isoform X2 [K06590]
  ITGB8 (102411455): integrin beta-8 isoform X1 [K06591]
  CDKN1B (102406138): cyclin-dependent kinase inhibitor 1B [K06624]
  CDKN1A (102403077): cyclin-dependent kinase inhibitor 1 [K06625]
  CCNE1 (102389005): G1/S-specific cyclin-E1 isoform X1 [K06626]
  CCNE2 (102390852): G1/S-specific cyclin-E2 [K06626]
  YWHAE (102397948): 14-3-3 protein epsilon isoform X1 [K06630]
  MDM2 (102401535): E3 ubiquitin-protein ligase Mdm2 isoform X2 [K06643; EC 2.3.2.27]
  112582609: immunoglobulin heavy chain [K06856]
  112582664: immunoglobulin heavy chain [K06856]
  PRKAA1 (102404085): 5'-AMP-activated protein kinase catalytic subunit alpha-1 isoform X1 [K07198; EC 2.7.11.31]
  MTOR (102407977): serine/threonine-protein kinase mTOR [K07203; EC 2.7.11.1]
  RPTOR (102412399): regulatory-associated protein of mTOR isoform X1 [K07204]
  EIF4EBP1 (112582961): eukaryotic translation initiation factor 4E-binding protein 1 [K07205]
  TSC1 (102401735): hamartin isoform X2 [K07206]
  TSC2 (102389973): tuberin isoform X10 [K07207]
  RHEB (102410817): GTP-binding protein Rheb isoform X3 [K07208]
  IKBKB (102398886): inhibitor of nuclear factor kappa-B kinase subunit beta isoform X1 [K07209; EC 2.7.11.10]
  IKBKG (102394706): NF-kappa-B essential modulator isoform X6 [K07210]
  STK11 (102405692): serine/threonine-protein kinase STK11 isoform X1 [K07298; EC 2.7.11.1]
  GNB3 (102414827): guanine nucleotide-binding protein G(I)/G(S)/G(T) subunit beta-3 [K07825]
  GNG2 (102412203): guanine nucleotide-binding protein G(I)/G(S)/G(O) subunit gamma-2 isoform X2 [K07826]
  KRAS (102392995): GTPase KRas isoform X2 [K07827]
  NRAS (102399487): GTPase NRas isoform X2 [K07828]
  COL9A1 (102391279): collagen alpha-1(IX) chain [K08131]
  COL9A2 (102400772): collagen alpha-2(IX) chain isoform X2 [K08131]
  COL9A3 (123464893): collagen alpha-3(IX) chain isoform X1 [K08131]
  MLST8 (102415341): target of rapamycin complex subunit LST8 isoform X2 [K08266]
  DDIT4 (102415227): DNA damage-inducible transcript 4 protein [K08270]
  LPAR5 (102407059): lysophosphatidic acid receptor 5 [K08390]
  RXRA (102404333): retinoic acid receptor RXR-alpha isoform X1 [K08524]
  TGFA (102406217): protransforming growth factor alpha isoform X1 [K08774]
  CREB5 (102400864): cyclic AMP-responsive element-binding protein 5 isoform X4 [K09047]
  CREB3 (102395032): cyclic AMP-responsive element-binding protein 3 [K09048]
  CREB3L4 (102398301): cyclic AMP-responsive element-binding protein 3-like protein 4 isoform X2 [K09048]
  CREB3L3 (102400784): cyclic AMP-responsive element-binding protein 3-like protein 3 isoform X1 [K09048]
  CREB3L1 (102406078): cyclic AMP-responsive element-binding protein 3-like protein 1 isoform X1 [K09048]
  CREB3L2 (102416630): cyclic AMP-responsive element-binding protein 3-like protein 2 [K09048]
  ATF6B (102392963): cyclic AMP-dependent transcription factor ATF-6 beta isoform X3 [K09049]
  FOXO3 (102391543): forkhead box protein O3 [K09408]
  MYB (102415686): transcriptional activator Myb isoform X3 [K09420]
  HSP90B1 (102399111): endoplasmin [K09487]
  CDC37 (102403188): cell division cycle protein 37 [K09554]
  AREG (102391212): amphiregulin [K09782]
  EREG (102395199): epiregulin [K09784]
  CCND2 (102410004): G1/S-specific cyclin-D2 [K10151]
  CCND3 (102412107): G1/S-specific cyclin-D3 isoform X1 [K10152]
  TLR2 (102397791): toll-like receptor 2 isoform X1 [K10159]
  TLR4 (102407022): toll-like receptor 4 precursor [K10160]
  TCL1A (102392027): T-cell leukemia/lymphoma 1A [K10167]
  BRCA1 (102399547): breast cancer type 1 susceptibility protein isoform X1 [K10605; EC 2.3.2.27]
  JAK1 (102405285): tyrosine-protein kinase JAK1 [K11217; EC 2.7.10.2]
  JAK3 (102400750): tyrosine-protein kinase JAK3 isoform X1 [K11218; EC 2.7.10.2]
  PPP2R3B (102399159): serine/threonine-protein phosphatase 2A regulatory subunit B'' subunit beta [K11583]
  PPP2R3A (102399525): serine/threonine-protein phosphatase 2A regulatory subunit B'' subunit alpha isoform X1 [K11583]
  PPP2R3C (102414603): serine/threonine-protein phosphatase 2A regulatory subunit B'' subunit gamma isoform X1 [K11583]
  PPP2R5D (102398540): serine/threonine-protein phosphatase 2A 56 kDa regulatory subunit delta isoform isoform X2 [K11584]
  PPP2R5A (102406434): serine/threonine-protein phosphatase 2A 56 kDa regulatory subunit alpha isoform [K11584]
  PPP2R5C (102411610): serine/threonine-protein phosphatase 2A 56 kDa regulatory subunit gamma isoform isoform X22 [K11584]
  PPP2R5E (102412395): serine/threonine-protein phosphatase 2A 56 kDa regulatory subunit epsilon isoform isoform X1 [K11584]
  PPP2R5B (102414330): serine/threonine-protein phosphatase 2A 56 kDa regulatory subunit beta isoform isoform X1 [K11584]
  PIK3AP1 (102408205): phosphoinositide 3-kinase adapter protein 1 isoform X1 [K12230]
  NTF4 (102390904): neurotrophin 4 [K12457]
  NOS3 (102408451): nitric oxide synthase, endothelial [K13242; EC 1.14.13.39]
  SGK1 (102405402): serine/threonine-protein kinase Sgk1 isoform X1 [K13302; EC 2.7.11.1]
  SGK2 (102394498): serine/threonine-protein kinase Sgk2 isoform X3 [K13303; EC 2.7.11.1]
  102392047: serine/threonine-protein kinase Sgk3 isoform X2 [K13304; EC 2.7.11.1]
  IGF2 (102395378): insulin-like growth factor 2 [K13769]
  IRS1 (102416637): insulin receptor substrate 1 [K16172]
  YWHAB (102392639): 14-3-3 protein beta/alpha [K16197]
  YWHAQ (102392926): 14-3-3 protein theta [K16197]
  102396050: 14-3-3 protein zeta\/delta-like [K16197]
  YWHAZ (102415951): 14-3-3 protein zeta/delta [K16197]
  YWHAH (102399947): 14-3-3 protein eta [K16198]
  YWHAG (102407021): 14-3-3 protein gamma [K16198]
  RBL2 (102416097): retinoblastoma-like protein 2 isoform X1 [K16332]
  CRTC2 (102397007): CREB-regulated transcription coactivator 2 isoform X1 [K16333]
  THEM4 (102392814): acyl-coenzyme A thioesterase THEM4 [K16339; EC 3.1.2.2]
  PHLPP1 (102395674): PH domain leucine-rich repeat-containing protein phosphatase 1 [K16340; EC 3.1.3.16]
  PHLPP2 (102409509): PH domain leucine-rich repeat-containing protein phosphatase 2 isoform X1 [K16340; EC 3.1.3.16]
  BCL2L11 (102414387): bcl-2-like protein 11 isoform X2 [K16341]
  TCL1B (112580920): T-cell leukemia/lymphoma 1B [K16836]
  MTCP1 (102414247): mature T-cell proliferation-1 type B1 [K16837]
  THBS1 (102401160): thrombospondin-1 isoform X2 [K16857]
  VEGFB (102411458): vascular endothelial growth factor B [K16858]
  PGF (102389960): placenta growth factor [K16859]
  PDGFB (102396940): platelet-derived growth factor subunit B isoform X1 [K17386]
  FGF1 (102393179): fibroblast growth factor 1 isoform X1 [K18496]
  FGF2 (102393273): fibroblast growth factor 2 [K18497]
  COL2A1 (102403678): collagen alpha-1(II) chain isoform X2 [K19719]
  PIK3CG (102413532): phosphatidylinositol 4,5-bisphosphate 3-kinase catalytic subunit gamma isoform isoform X1 [K21289; EC 2.7.1.153]
  PIK3R5 (102397321): phosphoinositide 3-kinase regulatory subunit 5 isoform X7 [K21290]
  PIK3R6 (102399362): phosphoinositide 3-kinase regulatory subunit 6 isoform X1 [K21290]
  FGF23 (123465663): fibroblast growth factor 23 [K22428]
  FGF21 (102394633): fibroblast growth factor 21 [K22429]
  FGF19 (102414862): fibroblast growth factor 19 [K22603]
  PKN2 (102390391): serine/threonine-protein kinase N2 isoform X2 [K23691; EC 2.7.11.13]
  PKN3 (102405202): serine/threonine-protein kinase N3 isoform X1 [K23692; EC 2.7.11.13]
  NRTN (102416488): neurturin [K25414]
  ARTN (102397345): artemin [K25415]
  PSPN (102415938): persephin [K25416]
